One carbon pool by folate - Yersinia rochesterensis
KEGG pathway ykr00670
Organism: Yersinia rochesterensis (Prokaryotes > Bacteria > Enterobacteria > Yersinia)
Genes are placed on KEGG's reference pathway by orthology. The organism may not use every step.
Class: Metabolism > Metabolism of cofactors and vitamins

C1-unit interconversion, prokaryotes (module M00140, complete in this genome):
1. Tetrahydrofolate <=> 5,10-Methylenetetrahydrofolate. 5,10-Methylenetetrahydrofolate + Glycine + H2O <=> Tetrahydrofolate + L-Serine (R00945, EC 2.1.2.1). Catalysed by glycine hydroxymethyltransferase: CH54_1475.
2. 5,10-Methylenetetrahydrofolate <=> 5,10-Methenyltetrahydrofolate. 5,10-Methylenetetrahydrofolate + NADP+ <=> 5,10-Methenyltetrahydrofolate + NADPH (R01220, EC 1.5.1.5). Catalysed by methylenetetrahydrofolate dehydrogenase (NADP+) / methenyltetrahydrofolate cyclohydrolase: CH54_3763.
3. 5,10-Methenyltetrahydrofolate <=> 10-Formyltetrahydrofolate. 5,10-Methenyltetrahydrofolate + H2O <=> 10-Formyltetrahydrofolate + H+ (R01655, EC 3.5.4.9). Catalysed by methylenetetrahydrofolate dehydrogenase (NADP+) / methenyltetrahydrofolate cyclohydrolase: CH54_3763.
4. 10-Formyltetrahydrofolate <=> Tetrahydrofolate. Tetrahydrofolate + Formate + ATP <=> ADP + Orthophosphate + 10-Formyltetrahydrofolate (R00943, EC 6.3.4.3). Catalysed by formate--tetrahydrofolate ligase: CH54_462.

Further reactions:
5-Methyltetrahydrofolate <=> Tetrahydrofolate. 5-Methyltetrahydrofolate + L-Homocysteine <=> Tetrahydrofolate + L-Methionine (R00946, EC 2.1.1.13). Catalysed by 5-methyltetrahydrofolate--homocysteine methyltransferase: metH (CH54_2909).
Tetrahydrofolate <=> 5,10-Methylenetetrahydrofolate. [Protein]-S8-aminomethyldihydrolipoyllysine + Tetrahydrofolate <=> Dihydrolipoylprotein + 5,10-Methylenetetrahydrofolate + Ammonia (R04125, EC 2.1.2.10). Catalysed by glycine cleavage system T protein (aminomethyltransferase): gcvT (CH54_3406).
5,10-Methylenetetrahydrofolate <=> Dihydrofolate. dUMP + 5,10-Methylenetetrahydrofolate <=> Dihydrofolate + dTMP (R02101, EC 2.1.1.45). Catalysed by thymidylate synthase: thyA (CH54_3487).
Dihydrofolate <=> Tetrahydrofolate. Tetrahydrofolate + NAD+ <=> Dihydrofolate + NADH + H+ (R00936, EC 1.5.1.3). Catalysed by dihydrofolate reductase: CH54_1822.
Dihydrofolate <=> Tetrahydrofolate. Tetrahydrofolate + NADP+ <=> Dihydrofolate + NADPH + H+ (R00939, EC 1.5.1.3). Catalysed by dihydrofolate reductase: CH54_1822.
5,10-Methylenetetrahydrofolate => 5-Methyltetrahydrofolate. 5-Methyltetrahydrofolate + NAD+ <=> 5,10-Methylenetetrahydrofolate + NADH + H+ (R07168, EC 1.5.1.54). Catalysed by methylenetetrahydrofolate reductase (NADH): metF (CH54_2694).
5,10-Methenyltetrahydrofolate => Folinic acid. Folinic acid <=> 5,10-Methenyltetrahydrofolate + H2O (R02300, EC 2.1.2.10). Catalysed by glycine cleavage system T protein (aminomethyltransferase): gcvT.
Folinic acid => 5,10-Methenyltetrahydrofolate. ATP + Folinic acid + H+ <=> ADP + Orthophosphate + 5,10-Methenyltetrahydrofolate (R02301, EC 6.3.3.2). Catalysed by 5-formyltetrahydrofolate cyclo-ligase: CH54_3400.
5,10-Methenyltetrahydrofolate => Tetrahydrofolate. 5'-Phosphoribosylglycinamide + 5,10-Methenyltetrahydrofolate + H2O <=> 5'-Phosphoribosyl-N-formylglycinamide + Tetrahydrofolate (R04326, EC 2.1.2.2). Catalysed by phosphoribosylglycinamide formyltransferase 1: purN (CH54_1355).
10-Formyltetrahydrofolate => Tetrahydrofolate. 10-Formyltetrahydrofolate + H2O <=> Formate + Tetrahydrofolate (R00944, EC 3.5.1.10). Catalysed by formyltetrahydrofolate deformylase: purU (CH54_561).
10-Formyltetrahydrofolate => Tetrahydrofolate. L-Methionyl-tRNA + 10-Formyltetrahydrofolate <=> Tetrahydrofolate + N-Formylmethionyl-tRNA (R03940, EC 2.1.2.9). Catalysed by methionyl-tRNA formyltransferase: fmt (CH54_2220).
10-Formyltetrahydrofolate <=> Tetrahydrofolate. 10-Formyltetrahydrofolate + 5'-Phosphoribosylglycinamide <=> Tetrahydrofolate + 5'-Phosphoribosyl-N-formylglycinamide (R04325, EC 2.1.2.2). Catalysed by phosphoribosylglycinamide formyltransferase 1: purN.
10-Formyltetrahydrofolate <=> Tetrahydrofolate. 10-Formyltetrahydrofolate + 1-(5'-Phosphoribosyl)-5-amino-4-imidazolecarboxamide <=> Tetrahydrofolate + 1-(5'-Phosphoribosyl)-5-formamido-4-imidazolecarboxamide (R04560, EC 2.1.2.3). Catalysed by phosphoribosylaminoimidazolecarboxamide formyltransferase / IMP cyclohydrolase: purH (CH54_2896).
Folate => Tetrahydrofolate. Tetrahydrofolate + 2 NAD+ <=> Folate + 2 NADH + 2 H+ (R00937, EC 1.5.1.3). Catalysed by dihydrofolate reductase: CH54_1822.
Folate => Tetrahydrofolate. Tetrahydrofolate + 2 NADP+ <=> Folate + 2 NADPH + 2 H+ (R00940, EC 1.5.1.3). Catalysed by dihydrofolate reductase: CH54_1822.
Folate <=> Dihydrofolate. Dihydrofolate + NAD+ <=> Folate + NADH + H+ (R02235, EC 1.5.1.3). Catalysed by dihydrofolate reductase: CH54_1822.
Folate <=> Dihydrofolate. Dihydrofolate + NADP+ <=> Folate + NADPH + H+ (R02236, EC 1.5.1.3). Catalysed by dihydrofolate reductase: CH54_1822.

Modules complete in this genome:
Tetrahydrofolate biosynthesis, GTP => THF (M00126)
C1-unit interconversion, prokaryotes (M00140)
Cysteine biosynthesis, homocysteine + serine => cysteine (M00338)
Glycine cleavage system (M00621)
